A KEGG organism pathway
Organism: Sceloporus undulatus (fence lizard) (Eukaryotes > Animals > Reptiles > Squamata)
Genes are placed on KEGG's reference pathway by orthology. The organism may not use every step.

[Reaction sequence 1]
(1) 1-Phosphatidyl-D-myo-inositol => (GlcNAc)1 (Ino-P)1. UDP-N-acetyl-D-glucosamine + 1-Phosphatidyl-D-myo-inositol <=> UDP + G00143 (R05916, EC 2.4.1.198). Catalysed by phosphatidylinositol N-acetylglucosaminyltransferase subunit A: PIGA (121932533); phosphatidylinositol N-acetylglucosaminyltransferase subunit H: PIGH (121915044); phosphatidylinositol N-acetylglucosaminyltransferase subunit C: PIGC (121930160); phosphatidylinositol N-acetylglucosaminyltransferase subunit Q: PIGQ (121914516); phosphatidylinositol N-acetylglucosaminyltransferase subunit P: PIGP (121925809); dolichol phosphate-mannose biosynthesis regulatory protein: DPM2 (121936243); phosphatidylinositol N-acetylglucosaminyltransferase subunit Y: PIGY (121930598).
(2) (GlcNAc)1 (Ino-P)1 => (GlcN)1 (Ino-P)1. G00143 + H2O <=> G00144 + Acetate (R05917, EC 3.5.1.89). Catalysed by N-acetylglucosaminylphosphatidylinositol deacetylase: PIGL (121916938).
(3) (GlcN)1 (Ino-P)1 => (GlcN)1 (Ino(acyl)-P)1. G00144 + Palmitoyl-CoA <=> G00145 + CoA (R05918, EC 2.3.-.-). Catalysed by glucosaminylphosphatidylinositol acyltransferase: PIGW (121916794).
(4) (GlcN)1 (Ino(acyl)-P)1 => (GlcN)1 (Ino(acyl)-P)1 (Man)1. Dolichyl phosphate D-mannose + G00145 <=> Dolichyl phosphate + G00146 (R05919, EC 2.4.1.-). Catalysed by GPI mannosyltransferase 1 subunit M: PIGM (121919860); GPI mannosyltransferase 1 subunit X: PIGX (121926675).
(5) (GlcN)1 (Ino(acyl)-P)1 (Man)1 <=> (GlcN)1 (Ino(acyl)-P)1 (Man)2. G00146 + Dolichyl phosphate D-mannose <=> G13128 + Dolichyl phosphate (R12350, EC 2.4.1.-). Catalysed by GPI mannosyltransferase 2: PIGV (121915253).
(6) (GlcN)1 (Ino(acyl)-P)1 (Man)2 <=> (GlcN)1 (Ino(acyl)-P)1 (Man)2 (EtN)1 (P)1. G13128 + Phosphatidylethanolamine <=> G00148 + 1,2-Diacyl-sn-glycerol (R12351, EC 2.7.-.-). Catalysed by GPI ethanolamine phosphate transferase 1: PIGN (121927965).
(7) (GlcN)1 (Ino(acyl)-P)1 (Man)2 (EtN)1 (P)1 => (GlcN)1 (Ino(acyl)-P)1 (Man)3 (EtN)1 (P)1. Dolichyl phosphate D-mannose + G00148 <=> Dolichyl phosphate + G00149 (R05922, EC 2.4.1.-). Catalysed by GPI mannosyltransferase 3: PIGB (121935201).
(8) (GlcN)1 (Ino(acyl)-P)1 (Man)3 (EtN)1 (P)1 => (GlcN)1 (Ino(acyl)-P)1 (Man)3 (EtN)2 (P)2. Phosphatidylethanolamine + G00149 <=> 1,2-Diacyl-sn-glycerol + G13044 (R08107, EC 2.7.-.-). Catalysed by GPI ethanolamine phosphate transferase 2/3 subunit F: PIGF (121919085), 121929391; GPI ethanolamine phosphate transferase 3 subunit O: PIGO (121921606).
(9) (GlcN)1 (Ino(acyl)-P)1 (Man)3 (EtN)2 (P)2 => (GlcN)1 (Ino(acyl)-P)1 (Man)3 (EtN)3 (P)3. Phosphatidylethanolamine + G13044 <=> 1,2-Diacyl-sn-glycerol + G13152 (R12702, EC 2.7.-.-). Catalysed by GPI ethanolamine phosphate transferase 2/3 subunit F: PIGF, 121929391; ethanolamine phosphate transferase 2 subunit G: PIGG (121921461).

[Reaction sequence 2]
(1) C22970 => C22971. C22970 + H2O <=> C22971 + Hexadecanoic acid (R13398, EC 3.-.-.-). Catalysed by GPI inositol-deacylase: PGAP1 (121919569).
(2) C22971 => C22963. C22971 + H2O <=> C22963 + Ethanolamine phosphate (R13399, EC 3.1.-.-). Catalysed by ethanolamine phosphate phosphodiesterase: MPPE1 (121927795).
(3) C22963 => C22964. C22963 + H2O <=> C22964 + Unsaturated fatty acid (R13394, EC 3.1.1.-). Catalysed by post-GPI attachment to proteins factor 3: PGAP3 (121934183).
(4) C22964 => C22965. C22964 + Stearoyl-CoA <=> C22965 + CoA (R13396, EC 2.3.1.-). Catalysed by post-GPI attachment to proteins factor 2: PGAP2 (121925678).

[Further reactions]
- (GlcN)1 (Ino-P)1 => 6-(alpha-D-glucosaminyl)-1D-myo-inositol. G00144 + H2O <=> 6-(alpha-D-glucosaminyl)-1D-myo-inositol + Phosphatidate (R06623, EC 3.1.4.50). Catalysed by glycosylphosphatidylinositol phospholipase D: GPLD1 (121927761).
- (GlcN)1 (Ino(acyl)-P)1 (Man)4 (EtN)1 (P)1 + Phosphatidylethanolamine => (GlcN)1 (Ino(acyl)-P)1 (Man)4 (EtN)2 (P)2. Phosphatidylethanolamine + G00140 <=> 1,2-Diacyl-sn-glycerol + G00141 (R05923, EC 2.7.-.-). Catalysed by GPI ethanolamine phosphate transferase 2/3 subunit F: PIGF, 121929391; GPI ethanolamine phosphate transferase 3 subunit O: PIGO.
- (GlcN)1 (Ino(acyl)-P)1 (Man)4 (EtN)2 (P)2 + Phosphatidylethanolamine => (GlcN)1 (Ino(acyl)-P)1 (Man)4 (EtN)3 (P)3. Phosphatidylethanolamine + G00141 <=> 1,2-Diacyl-sn-glycerol + G00151 (R05924, EC 2.7.-.-). Catalysed by GPI ethanolamine phosphate transferase 2/3 subunit F: PIGF, 121929391; ethanolamine phosphate transferase 2 subunit G: PIGG.
- C22972 => Hexadecanoic acid + C22966. C22972 + H2O <=> C22966 + Hexadecanoic acid (R12687, EC 3.-.-.-). Catalysed by GPI inositol-deacylase: PGAP1.
- C22966 => C22967. C22966 + H2O <=> C22967 + Unsaturated fatty acid (R13395, EC 3.1.1.-). Catalysed by post-GPI attachment to proteins factor 3: PGAP3.
- (GlcN)1 (Man)3 (EtN)2 (P)2 (protein)1 (Ino-P)1 => (GalNAc)1 (GlcN)1 (Man)3 (EtN)2 (P)2 (protein)1 (Ino-P)1. UDP-N-acetyl-D-galactosamine + G13046 <=> UDP + G13350 (R13390). Catalysed by post-GPI attachment to proteins factor 4: PGAP4 (121923443).
- (GalNAc)1 (GlcN)1 (Man)3 (EtN)2 (P)2 (protein)1 (Ino-P)1 => (Gal)1 (GalNAc)1 (GlcN)1 (Man)3 (EtN)2 (P)2 (protein)1 (Ino-P)1. UDP-D-galactose + G13350 <=> UDP + G13351 (R13391, EC 2.4.1.62). Catalysed by ganglioside galactosyltransferase: B3GALT4 (121921237).

[Other genes on the map]
- GPAA1 (121929321): GPI-anchor transamidase subunit GAA1 [K05289]
- PIGK (121928606): GPI-anchor transamidase subunit K [K05290]
- PIGS (121917082): GPI-anchor transamidase subunit S [K05291]
- PIGT (121929603): GPI-anchor transamidase subunit T [K05292]
- PIGU (121929871): GPI-anchor transamidase subunit U [K05293]

This pathway is Glycosylphosphatidylinositol (GPI)-anchor biosynthesis - Sceloporus undulatus (fence lizard).
KEGG pathway sund00563
Class: Metabolism > Glycan biosynthesis and metabolism

[Modules complete in this genome]
- GPI-anchor biosynthesis, core oligosaccharide (M00065)
- GPI-anchor remodeling (M00983)
